CTP biosynthesis via de novo pathway in Haemonchus placei

Class: Pyrimidine metabolism. Proteins placed by automatic annotation (unreviewed entries).

Sub-pathway: CTP from UDP
Step 2 of 2: CTP synthase (glutamine hydrolyzing) (EC 6.3.4.2). Genes: HPLM_LOCUS14431 (A0A0N4WSD3)
  UTP + L-glutamine + ATP + H2O = CTP + L-glutamate + ADP + phosphate + 2 H(+) [RHEA:26426]
